Trehalose biosynthesis in Cupriavidus taiwanensis LMG 19424

Class: Glycan biosynthesis. Proteins placed by automatic annotation (unreviewed entries).

Member: alpha,alpha-trehalose-phosphate synthase (UDP-forming) (EC 2.4.1.15). Genes: otsA (RALTA_A0372, B2AGZ2)
  D-glucose 6-phosphate + UDP-alpha-D-glucose = alpha,alpha-trehalose 6-phosphate + UDP + H(+) [RHEA:18889]
Member: trehalose-phosphatase (EC 3.1.3.12). Genes: otsB (RALTA_A0370, B2AGZ0)
  alpha,alpha-trehalose 6-phosphate + H2O = alpha,alpha-trehalose + phosphate [RHEA:23420]
Other members. Genes: treZ (RALTA_B1370, B3RAP3)
